Organism: Hoeflea sp. IMCC20628, genome GCF_001011155.1 (Alphaproteobacteria); 21 of 21 orthologous groups of one pathway present.

- RpsA, Ribosomal protein S1 (COG0539): IMCC20628_RS19840 (WP_047031633.1, 568 aa)
- RpsB, Ribosomal protein S2 (COG0052): IMCC20628_RS10495 (WP_047030173.1, 289 aa)
- RpsC, Ribosomal protein S3 (COG0092): IMCC20628_RS10935 (WP_047030247.1, 234 aa)
- RpsD, Ribosomal protein S4 or related protein (COG0522): IMCC20628_RS07830 (WP_047029763.1, 205 aa)
- RpsE, Ribosomal protein S5 (COG0098): IMCC20628_RS10880 (WP_047030238.1, 186 aa)
- RpsF, Ribosomal protein S6 (COG0360): IMCC20628_RS12235 (WP_047030452.1, 141 aa)
- RpsG, Ribosomal protein S7 (COG0049): IMCC20628_RS10985 (WP_047030255.1, 156 aa)
- RpsH, Ribosomal protein S8 (COG0096): IMCC20628_RS10895 (WP_045648393.1, 132 aa)
- RpsI, Ribosomal protein S9 (COG0103): IMCC20628_RS11575 (WP_047030348.1, 159 aa)
- RpsJ, Ribosomal protein S10 (COG0051): IMCC20628_RS10970 (WP_003547547.1, 102 aa)
- RpsK, Ribosomal protein S11 (COG0100): IMCC20628_RS10850 (WP_047030232.1, 129 aa)
- RpsL, Ribosomal protein S12 (COG0048): IMCC20628_RS10990 (WP_047030256.1, 123 aa)
- RpsM, Ribosomal protein S13 (COG0099): IMCC20628_RS10855 (WP_047030233.1, 122 aa)
- RpsN, Ribosomal protein S14 (COG0199): IMCC20628_RS10900 (WP_047030241.1, 101 aa)
- RpsO, Ribosomal protein S15P/S13E (COG0184): IMCC20628_RS19245 (WP_047031542.1, 89 aa)
- RpsP, Ribosomal protein S16 (COG0228): IMCC20628_RS21535 (WP_047031907.1, 155 aa)
- RpsQ, Ribosomal protein S17 (COG0186): IMCC20628_RS10920 (WP_047030244.1, 79 aa)
- RpsR, Ribosomal protein S18 (COG0238): IMCC20628_RS12240 (WP_035526723.1, 82 aa)
- RpsS, Ribosomal protein S19 (COG0185): IMCC20628_RS10945 (WP_045648402.1, 92 aa)
- RpsT, Ribosomal protein S20 (COG0268): IMCC20628_RS19145 (WP_047031524.1, 88 aa)
- RpsU, Ribosomal protein S21 (COG0828): IMCC20628_RS01645 (WP_047028749.1, 78 aa)

Pathway or system: Ribosome 30S subunit.
